A KEGG organism pathway
Organism: Croceibacter atlanticus (Prokaryotes > Bacteria > Bacteroidota > Croceibacter)
Projected from a reference pathway through KEGG orthologs, so not all of it need apply to this organism.

[Genes]
- CA2559_07530: chaperone protein HtpG [K04079]
- CA2559_t07711: tRNA-Met [K14230]
- CA2559_t07715: tRNA-Met [K14230]
- CA2559_t13660: tRNA-Met [K14230]
- CA2559_07165: molecular chaperone DnaK [K04043]
- CA2559_00670: chaperonin GroEL [K04077; EC 5.6.1.7]

Name of this pathway: Integrated stress response (ISR) signaling pathway - Croceibacter atlanticus
KEGG pathway cat04156
Class: Cellular Processes > Cell growth and death
